Bacterial chemotaxis - Pseudomonas canadensis
KEGG pathway pcaa02030
Organism: Pseudomonas canadensis (Prokaryotes > Bacteria > other Gammaproteobacteria > Pseudomonas)
Genes are placed on KEGG's reference pathway by orthology. The organism may not use every step.
Class: Cellular Processes > Cell motility

Interactions and regulation (reference wiring, genes placed by orthology):
- Key: -> activation, -| inhibition, => induced expression, =| repressed expression, --- binding, -+- dissociation, ..> indirect effect, -/- lost interaction, ... state change.
- V6L78_12495 [cheA] -> V6L78_12485 [cheY]; V6L78_12500 [cheB]/V6L78_18685 [cheB]; V6L78_10835 [cheV]/V6L78_12555 [cheV]/V6L78_29780 [cheV] (phosphorylation)
- V6L78_12500 [cheB]/V6L78_18685 [cheB] -> V6L78_00305 [mcp] group (V6L78_00305 [mcp], V6L78_01125 [mcp], V6L78_01470 [mcp], V6L78_02685 [mcp], V6L78_04230 [mcp], V6L78_07835 [mcp], V6L78_08640 [mcp], V6L78_09600 [mcp], V6L78_09770 [mcp], V6L78_10370 [mcp], V6L78_10510 [mcp], V6L78_10565 [mcp], V6L78_11825 [mcp], V6L78_17690 [mcp], V6L78_17940 [mcp], V6L78_18050 [mcp], V6L78_18860 [mcp], V6L78_20090 [mcp], V6L78_20890 [mcp], V6L78_21615 [mcp], V6L78_22715 [mcp], V6L78_23405 [mcp], V6L78_23415 [mcp], V6L78_24865 [mcp], V6L78_24970 [mcp], V6L78_27185 [mcp], V6L78_30010 [mcp], V6L78_30575 [mcp], V6L78_31155 [mcp]); V6L78_11730 [aer]/V6L78_17755 [aer]/V6L78_29795 [aer] (demethylation, inhibition)
- V6L78_11730 [aer]/V6L78_17755 [aer]/V6L78_29795 [aer] -> the complex of V6L78_12520 [cheW]/V6L78_12525 [cheW] + V6L78_12495 [cheA]
- V6L78_00305 [mcp] group -> the complex of V6L78_12520 [cheW]/V6L78_12525 [cheW] + V6L78_12495 [cheA]
- V6L78_12485 [cheY] ..> the complex of fliN/V6L78_11465 [fliN] + fliM + fliG
- the complex of fliN/V6L78_11465 [fliN] + fliM + fliG ..> the complex of motA/V6L78_12505 [motA] + motB/motD
- cheR/V6L78_18680 [cheR] -> V6L78_00305 [mcp] group; V6L78_11730 [aer]/V6L78_17755 [aer]/V6L78_29795 [aer] (methylation, inhibition)
- V6L78_12490 [cheZ] -| V6L78_12485 [cheY] (dephosphorylation)
- fliN/V6L78_11465 [fliN] -| V6L78_12485 [cheY] (dephosphorylation)
- D-Ribose -> V6L78_14120 [rbsB]/V6L78_14625 [rbsB]/V6L78_18935 [rbsB]
- Dipeptide -> V6L78_04110 [dppA] group (V6L78_04110 [dppA], V6L78_30425 [dppA], V6L78_30430 [dppA], V6L78_30435 [dppA], V6L78_30445 [dppA])

Genes:
- V6L78_00305: methyl-accepting chemotaxis protein [K03406]
- V6L78_01125: methyl-accepting chemotaxis protein [K03406]
- V6L78_01470: methyl-accepting chemotaxis protein [K03406]
- V6L78_02685: methyl-accepting chemotaxis protein [K03406]
- V6L78_04230: methyl-accepting chemotaxis protein [K03406]
- V6L78_07835: PAS domain-containing methyl-accepting chemotaxis protein [K03406]
- V6L78_08640: methyl-accepting chemotaxis protein [K03406]
- V6L78_09600: methyl-accepting chemotaxis protein [K03406]
- V6L78_09770: methyl-accepting chemotaxis protein [K03406]
- V6L78_10370: PAS domain-containing methyl-accepting chemotaxis protein [K03406]
- V6L78_10510: methyl-accepting chemotaxis protein [K03406]
- V6L78_10565: PAS domain-containing methyl-accepting chemotaxis protein [K03406]
- V6L78_11825: methyl-accepting chemotaxis protein [K03406]
- V6L78_17690: methyl-accepting chemotaxis protein [K03406]
- V6L78_17940: methyl-accepting chemotaxis protein [K03406]
- V6L78_18050: methyl-accepting chemotaxis protein [K03406]
- V6L78_18860: methyl-accepting chemotaxis protein [K03406]
- V6L78_20090: methyl-accepting chemotaxis protein [K03406]
- V6L78_20890: methyl-accepting chemotaxis protein [K03406]
- V6L78_21615: methyl-accepting chemotaxis protein [K03406]
- V6L78_22715: methyl-accepting chemotaxis protein [K03406]
- V6L78_23405: methyl-accepting chemotaxis protein [K03406]
- V6L78_23415: methyl-accepting chemotaxis protein [K03406]
- V6L78_24865: methyl-accepting chemotaxis protein [K03406]
- V6L78_24970: methyl-accepting chemotaxis protein [K03406]
- V6L78_27185: methyl-accepting chemotaxis protein [K03406]
- V6L78_30010: methyl-accepting chemotaxis protein [K03406]
- V6L78_30575: methyl-accepting chemotaxis protein [K03406]
- V6L78_31155: PAS domain-containing methyl-accepting chemotaxis protein [K03406]
- V6L78_11730: PAS domain-containing methyl-accepting chemotaxis protein [K03776]
- V6L78_17755: PAS domain-containing methyl-accepting chemotaxis protein [K03776]
- V6L78_29795: PAS domain-containing methyl-accepting chemotaxis protein [K03776]
- V6L78_14120: sugar ABC transporter substrate-binding protein [K10439]
- V6L78_14625: substrate-binding domain-containing protein [K10439]
- V6L78_18935: ABC transporter substrate-binding protein [K10439]
- V6L78_04110: ABC transporter substrate-binding protein [K12368]
- V6L78_30425: ABC transporter substrate-binding protein [K12368]
- V6L78_30430: ABC transporter substrate-binding protein [K12368]
- V6L78_30435: ABC transporter substrate-binding protein [K12368]
- V6L78_30445: ABC transporter substrate-binding protein [K12368]
- V6L78_12495: chemotaxis protein CheA [K03407; EC 2.7.13.3]
- V6L78_12520: CheW domain-containing protein [K03408]
- V6L78_12525: chemotaxis protein CheW [K03408]
- V6L78_12485: chemotaxis response regulator CheY [K03413]
- V6L78_12490: protein phosphatase CheZ [K03414]
- V6L78_12500: chemotaxis response regulator protein-glutamate methylesterase [K03412; EC 3.1.1.61, 3.5.1.44]
- V6L78_18685: chemotaxis protein CheB [K03412; EC 3.1.1.61, 3.5.1.44]
- V6L78_10835: chemotaxis protein CheV [K03415]
- V6L78_12555: chemotaxis protein CheV [K03415]
- V6L78_29780: chemotaxis protein [K03415]
- cheR (V6L78_10840): (GenBank) protein-glutamate O-methyltransferase CheR [K00575; EC 2.1.1.80]
- V6L78_18680: protein-glutamate O-methyltransferase CheR [K00575; EC 2.1.1.80]
- fliG (V6L78_12365): (GenBank) flagellar motor switch protein FliG [K02410]
- fliM (V6L78_12420): (GenBank) flagellar motor switch protein FliM [K02416]
- V6L78_11465: FliM/FliN family flagellar motor switch protein [K02417]
- fliN (V6L78_12425): (GenBank) flagellar motor switch protein FliN [K02417]
- motA (V6L78_00845): (GenBank) flagellar motor stator protein MotA [K02556]
- V6L78_12505: flagellar motor protein [K02556]
- motB (V6L78_00840): (GenBank) flagellar motor protein MotB [K02557]
- motD (V6L78_12510): (GenBank) flagellar motor protein MotD [K02557]
